EMBL GEMs Streptomyces qinglanensis CGMCC 4 6825: Aromatic Compound degradation
Organism: Streptomyces qinglanensis CGMCC 4 6825
9 reactions and 6 genes.
The model file names no subsystems; reactions are grouped by the subsystem or pathway that their identifiers have in BiGG, VMH, KEGG or MetaCyc, so a group may be only a fragment of its pathway.

1. Benzoylsuccinyl-CoA thiolase (BSCT)
   CoA + 4 H+ + O-Succinylbenzoyl-CoA <-> Succinyl-CoA + Benzoyl-CoA  (cytosol)

2. Succinyl:benzoate CoA transferase (SUCBZT1)
   4 H+ + Succinyl-CoA + Benzoate <-> Succinate + Benzoyl-CoA  (cytosol)
   Genes: WP_075003349.1

3. Succinyl:4-hydroxybenzoate CoA transferase (SUCBZT2)
   4-Hydroxybenzoate + Succinyl-CoA <-> Succinate + 4 hydroxybenoyl CoA  (cytosol)
   Genes: WP_075003349.1

4. 4-hydroxybenzoylCoA reducatse (4HBZR)
   6 H+ + 4 hydroxybenoyl CoA + Ferredoxin (reduced form 4:2) -> H2O + Benzoyl-CoA + Ferredoxin (oxidized form 4:2)  (cytosol)
   Genes: WP_075001545.1 and WP_075003126.1 and WP_075003128.1

5. Benzyl alcohol dehydrogenase (BZALDH), EC 1.1.1.90
   NAD+ + Benzyl alcohol <-> H+ + NADH + Benzaldehyde  (cytosol)

6. Benzaldehyde dehydrogenase (BZDH), EC 1.2.1.29
   H2O + NAD+ + Benzaldehyde -> 2 H+ + NADH + Benzoate  (cytosol)
   Genes: WP_075002833.1

7. Benzoate CoA ligase (BCOALIG), EC 6.2.1.25
   ATP + CoA + 4 H+ + Benzoate -> AMP + Diphosphate + Benzoyl-CoA  (cytosol)
   Genes: WP_074999503.1

8. VNDH 2 (VNDH_2), EC 1.2.1.64
   H2O + NAD+ + 4-Hydroxybenzaldehyde -> 4-Hydroxybenzoate + 2 H+ + NADH  (cytosol)
   Genes: WP_075002833.1

9. 4-hydroxybenzoate--coenzyme A ligase (BCOALIG2), EC 6.2.1.27
   4-Hydroxybenzoate + ATP + CoA -> AMP + Diphosphate + 4 hydroxybenoyl CoA  (cytosol)
   Genes: WP_074999503.1

Genes: WP_075001545.1, WP_075003126.1, WP_075003128.1, WP_074999503.1, WP_075002833.1, WP_075003349.1